Organism: Tortispora caseinolytica NRRL Y-17796. Proteins placed by automatic annotation (unreviewed entries).

Sub-pathway: sirohydrochlorin from precorrin-2
Step 1 of 1: precorrin-2 dehydrogenase (EC 1.3.1.76). Genes: CANCADRAFT_44538 (A0A1E4TGN5)
  precorrin-2 + NAD(+) = sirohydrochlorin + NADH + 2 H(+) [RHEA:15613]

Pathway: siroheme biosynthesis (porphyrin-containing compound metabolism) in Tortispora caseinolytica NRRL Y-17796.
